Molybdopterin biosynthesis in Corynebacterium yudongzhengii

Class: Cofactor biosynthesis. Proteins placed by automatic annotation (unreviewed entries).

Member: molybdopterin molybdotransferase (EC 2.10.1.1). Genes: DF222_04380 (A0A2U1T7V4), DF222_01340 (A0A2U1T9C7)
  adenylyl-molybdopterin + molybdate = Mo-molybdopterin + AMP + H(+) [RHEA:35047]
Member: GTP 3',8-cyclase (EC 4.1.99.22). Genes: moaA (DF222_01335, A0A2U1T9D3)
  GTP + AH2 + S-adenosyl-L-methionine = (8S)-3',8-cyclo-7,8-dihydroguanosine 5'-triphosphate + 5'-deoxyadenosine + L-methionine + A + H(+) [RHEA:49576]
Other members. Genes: moaC (DF222_01345, A0A2U1T9R2)
